Glutamate metabolism in Microbacterium aurum KACC 15219
Subsystem of EMBL GEMs Microbacterium aurum KACC 15219, a genome-scale metabolic model of Microbacterium aurum KACC 15219. It holds 3 reactions and 4 genes.
The model file names no subsystems; reactions are grouped by the subsystem or pathway that their identifiers have in BiGG, VMH, KEGG or MetaCyc, so a group may be only a fragment of its pathway.

reaction | equation | compartment | EC | gene rule | PMID
Glutamine synthetase | ATP + L-Glutamate + Ammonium → ADP + L-Glutamine + H+ + Phosphate | cytosol | 6.3.1.2 | glnA [WP_076690795_1] | -
Glutamate synthase (NADPH) | 2-Oxoglutarate + L-Glutamine + H+ + Nicotinamide adenine dinucleotide phosphate - reduced → 2 L-Glutamate + Nicotinamide adenine dinucleotide phosphate | cytosol | 1.4.1.13 | gltB [WP_076690887_1] and BOH66_RS10255 [WP_076690888_1] | -
Glutamate dehydrogenase (NADP) | L-Glutamate + H2O + Nicotinamide adenine dinucleotide phosphate ⇌ 2-Oxoglutarate + H+ + Nicotinamide adenine dinucleotide phosphate - reduced + Ammonium | cytosol | 1.4.1.4 | WP_076690331.1 | -

Genes: glnA, WP_076690331.1, gltB, BOH66_RS10255